Organism: Paenirhodobacter ferrireducens. Proteins placed by automatic annotation (unreviewed entries).

Sub-pathway: N-formimidoyl-L-glutamate from L-histidine
Step 1 of 3: histidine ammonia-lyase (EC 4.3.1.3). Genes: hutH (EOW65_14320, A0A443LAV3)
  L-histidine = trans-urocanate + NH4(+) [RHEA:21232]
Step 2 of 3: urocanate hydratase (EC 4.2.1.49). Genes: hutU (EOW65_14300, A0A443LAY2)
  4-imidazolone-5-propanoate = trans-urocanate + H2O [RHEA:13101]
Step 3 of 3: imidazolonepropionase (EC 3.5.2.7). Genes: hutI (EOW65_14325, A0A443LAV5)
  4-imidazolone-5-propanoate + H2O = N-formimidoyl-L-glutamate [RHEA:23660]

Pathway: L-histidine degradation into L-glutamate (amino-acid degradation) in Paenirhodobacter ferrireducens.
